Folate transport and metabolism - Streptococcus parapneumoniae
KEGG pathway spam04981
Organism: Streptococcus parapneumoniae (Prokaryotes > Bacteria > Bacilli > Streptococcus)
Genes are placed on KEGG's reference pathway by orthology. The organism may not use every step.
Only part of this genome's gene assignments is listed here.
Class: Organismal Systems > Digestive system

Genes:
* thyA (SP4011_16180): thymidylate synthase [K00560; EC 2.1.1.45]
* glyA (SP4011_13010): glycine hydroxymethyltransferase [K00600; EC 2.1.2.1]
